alpha-Linolenic acid metabolism - Methylophaga marina
KEGG pathway mmaf00592
Organism: Methylophaga marina (Prokaryotes > Bacteria > other Gammaproteobacteria > Methylophaga)
The steps and any description are KEGG's general ones. This genome's genes are matched to them by orthology.
Class: Metabolism > Lipid metabolism

Reactions:
- Phosphatidylcholine => (9Z,12Z,15Z)-Octadecatrienoic acid. Phosphatidylcholine + H2O <=> 1-Acyl-sn-glycero-3-phosphocholine + (9Z,12Z,15Z)-Octadecatrienoic acid (R07859, EC 3.1.1.4). Catalysed by phospholipase A1/A2: GCM100_13010, GCM100_27460.
- Phosphatidylcholine => (9Z,12Z,15Z)-Octadecatrienoic acid. Phosphatidylcholine + H2O <=> 2-Acyl-sn-glycero-3-phosphocholine + (9Z,12Z,15Z)-Octadecatrienoic acid (R07860, EC 3.1.1.32). Catalysed by phospholipase A1/A2: GCM100_13010, GCM100_27460.
